Pathway: Acarbose and validamycin biosynthesis - Paenibacillus larvae
KEGG pathway plv00525
Organism: Paenibacillus larvae (Prokaryotes > Bacteria > Bacilli > Paenibacillus)
Genes are placed on KEGG's reference pathway by orthology. The organism may not use every step.
Class: Metabolism > Biosynthesis of other secondary metabolites

Reactions
- D-Glucose 1-phosphate => dTDP-glucose. dTTP + D-Glucose 1-phosphate <=> Diphosphate + dTDP-glucose (R02328, EC 2.7.7.24). Catalysed by glucose-1-phosphate thymidylyltransferase: spsI2 (ERIC2_c07260), strD (ERIC2_c19070), spsI (ERIC2_c29100).
- dTDP-glucose => dTDP-4-oxo-6-deoxy-D-glucose. dTDP-glucose <=> dTDP-4-oxo-6-deoxy-D-glucose + H2O (R06513, EC 4.2.1.46). Catalysed by dTDP-glucose 4,6-dehydratase: rfbB2 (ERIC2_c03970).
